FAD biosynthesis in Streptococcus sanguinis SK36

Class: Cofactor biosynthesis. Proteins placed by automatic annotation (unreviewed entries).

Sub-pathway: FAD from FMN
Step 1 of 1: FAD synthase (EC 2.7.7.2); riboflavin kinase (EC 2.7.1.26). Genes: mreA (SSA_0936, A3CMF3)
  FMN + ATP + H(+) = FAD + diphosphate [RHEA:17237]
  riboflavin + ATP = FMN + ADP + H(+) [RHEA:14357]
